One subsystem of EMBL GEMs Liberibacter crescens BT 1, a genome-scale metabolic model of Liberibacter crescens BT 1: 23 reactions and 11 genes.
The model file names no subsystems; reactions are grouped by the subsystem or pathway that their identifiers have in BiGG, VMH, KEGG or MetaCyc, so a group may be only a fragment of its pathway.

reaction | equation | compartment | EC | gene rule | PMID
Calcium (Ca+2) transport out via proton antiport (periplasm) | Calcium [cytosol] + H+ [periplasm] => H+ [cytosol] + Calcium [periplasm] | several | - | - | -
Chloride transport out via proton antiport (2:1) (periplasm) | H+ [cytosol] + 2 Chloride [periplasm] => 2 Chloride [cytosol] + H+ [periplasm] | several | - | - | -
Cobalt (Co+2) transport out via proton antiport (periplasm) | Co2+ [cytosol] + H+ [periplasm] => H+ [cytosol] + Co2+ [periplasm] | several | - | WP_015273499.1 | -
Cuprous Oxidase (Cu+1) | 4 Cu+ + 4 H+ + O2 => 4 Cu2+ + 2 H2O | periplasm | 1.16.3 | WP_015272589.1 | -
Copper transport in via permease (no H+) | Cu2+ [periplasm] => Cu2+ [cytosol] | several | - | - | -
Magnesium (+2) transport in via diffusion | Magnesium [periplasm] => Magnesium [cytosol] | several | - | - | -
Sodium proton antiporter (H:NA is 2) (periplasm) | Sodium [cytosol] + 2 H+ [periplasm] => 2 H+ [cytosol] + Sodium [periplasm] | several | - | WP_041770539.1 | -
Sodium transport out via proton antiport (cytoplasm to periplasm) | Sodium [cytosol] + H+ [periplasm] => H+ [cytosol] + Sodium [periplasm] | several | - | WP_015273086.1 | -
Ammonia reversible transport (periplasm) | Ammonium [periplasm] <=> Ammonium [cytosol] | several | - | none (spontaneous) | -
Nickle (Ni+2) transport out via proton antiport (periplasm) | Nickel [cytosol] + H+ [periplasm] => H+ [cytosol] + Nickel [periplasm] | several | - | WP_015273499.1 | -
O2 transport via diffusion (periplasm) | O2 [periplasm] <=> O2 [cytosol] | several | - | none (spontaneous) | -
Sulfate transport in via proton symport (periplasm to cytoplasm) | H+ [periplasm] + Sulfate [periplasm] => H+ [cytosol] + Sulfate [cytosol] | several | - | - | -
Cadmium (Cd+2) transport out via proton antiport (periplasm) | Cadmium [cytosol] + H+ [periplasm] => H+ [cytosol] + Cadmium [periplasm] | several | - | WP_015273499.1 | -
Cadmium (+2) transport in via permease (no H+) | Cadmium [periplasm] => Cadmium [cytosol] | several | - | - | -
Iron (II) transport via ABC system (periplasm) | ATP [cytosol] + H2O [cytosol] + Fe2+ [periplasm] => ADP [cytosol] + Fe2+ [cytosol] + H+ [cytosol] + Phosphate [cytosol] | several | - | WP_015273624.1 | -
Iron (Fe+2) transport out via proton antiport (periplasm) | Fe2+ [cytosol] + H+ [periplasm] => H+ [cytosol] + Fe2+ [periplasm] | several | - | WP_015273499.1 | -
Ferroxidase | 4 Fe2+ + 4 H+ + O2 => 4 Fe3+ + 2 H2O | periplasm | 1.16.3.1 | WP_015272589.1 | -
Potassium transport in via proton symport (periplasm) | H+ [periplasm] + Potassium [periplasm] => H+ [cytosol] + Potassium [cytosol] | several | - | WP_015273400.1 | -
Potassium transport out via proton antiport (periplasm) | Potassium [cytosol] + H+ [periplasm] => H+ [cytosol] + Potassium [periplasm] | several | - | WP_015273086.1 or WP_015273413.1 | -
Manganese (Mn+2) transport out via proton antiport (periplasm) | Mn2+ [cytosol] + H+ [periplasm] => H+ [cytosol] + Mn2+ [periplasm] | several | - | WP_015273499.1 | -
Manganese Mn2 transport via ABC system periplasm | ATP [cytosol] + H2O [cytosol] + Mn2+ [periplasm] => ADP [cytosol] + H+ [cytosol] + Mn2+ [cytosol] + Phosphate [cytosol] | several | 3.6.3.35 | WP_015273431.1 and WP_015273432.1 and WP_015273433.1 and WP_015273434.1 | -
Zinc (Zn+2) transport out via proton antiport (periplasm) | Zinc [cytosol] + H+ [periplasm] => H+ [cytosol] + Zinc [periplasm] | several | - | WP_015273499.1 | -
Zinc transport in via permease (no H+) | Zinc [periplasm] => Zinc [cytosol] | several | - | - | -

Subsystem: Inorganic Ion Transport and Metabolism